# Protein biosynthesis > organelle machinery > mitochondrial ribosome > small ribosomal subunit proteome > component mtRPS21 or psRPS21

Organism: Saccharum spontaneum
Source: MapMan bin assignment (PLAZA 5.0)

Genes assigned to this bin (10):
Sspon.04G0016370-1A, Sspon.04G0016370-2C, Sspon.04G0016370-3D, Sspon.06G0012390-1A, Sspon.06G0012390-2B, Sspon.06G0012390-3C, Sspon.06G0012390-4D, Sspon.06G0012400-1A, Sspon.06G0012400-2D, Sspon.06G0030770-1C

Identifier: 17.7.1.2.18
Parent bin: Protein biosynthesis > organelle machinery > mitochondrial ribosome > small ribosomal subunit proteome
